Pathway: Inositol phosphate metabolism - Staphylococcus saprophyticus
KEGG pathway ssp00562
Organism: Staphylococcus saprophyticus (Prokaryotes > Bacteria > Bacilli > Staphylococcus)
The steps and any description are KEGG's general ones. This genome's genes are matched to them by orthology.
Class: Metabolism > Carbohydrate metabolism

Reactions:
1D-myo-Inositol 3-phosphate => myo-Inositol. 1D-myo-Inositol 3-phosphate + H2O <=> myo-Inositol + Orthophosphate (R01187, EC 3.1.3.25). Catalysed by myo-inositol-1(or 4)-monophosphatase: SSP0599, SSP1682.
Inositol 1-phosphate => myo-Inositol. Inositol 1-phosphate + H2O <=> myo-Inositol + Orthophosphate (R01185, EC 3.1.3.25). Catalysed by myo-inositol-1(or 4)-monophosphatase: SSP0599, SSP1682.
Glycerone phosphate => D-Glyceraldehyde 3-phosphate. D-Glyceraldehyde 3-phosphate <=> Glycerone phosphate (R01015, EC 5.3.1.1). Catalysed by triosephosphate isomerase (TIM): SSP1914.
myo-Inositol 4-phosphate => myo-Inositol. myo-Inositol 4-phosphate + H2O <=> myo-Inositol + Orthophosphate (R01186, EC 3.1.3.25). Catalysed by myo-inositol-1(or 4)-monophosphatase: SSP0599, SSP1682.
